Organism: Saccharomonospora amisosensis. Proteins placed by automatic annotation (unreviewed entries).

Sub-pathway: D-glyceraldehyde 3-phosphate and glycerone phosphate from D-glucose
Step 2 of 4: glucose-6-phosphate isomerase (EC 5.3.1.9). Genes: pgi (FHU38_002079, A0A7X5UPE7)
  alpha-D-glucose 6-phosphate = beta-D-fructose 6-phosphate [RHEA:11816]
Step 3 of 4: diphosphate--fructose-6-phosphate 1-phosphotransferase (EC 2.7.1.90). Genes: pfp (FHU38_003121, A0A7X5ZRF2)
  beta-D-fructose 6-phosphate + diphosphate = beta-D-fructose 1,6-bisphosphate + phosphate + H(+) [RHEA:13613]
Step 3 of 4: 6-phosphofructokinase (EC 2.7.1.11). Genes: pfkA (FHU38_002962, A0A7X5UQZ7)
  beta-D-fructose 6-phosphate + ATP = beta-D-fructose 1,6-bisphosphate + ADP + H(+) [RHEA:16109]
Step 4 of 4: fructose-bisphosphate aldolase (EC 4.1.2.13). Genes: FHU38_002979 (A0A7X5UR36), FHU38_003334 (A0A7X5URU5), FHU38_005349 (A0A7X5UVB9)
  beta-D-fructose 1,6-bisphosphate = D-glyceraldehyde 3-phosphate + dihydroxyacetone phosphate [RHEA:14729]

Sub-pathway: D-glyceraldehyde 3-phosphate from glycerone phosphate
Step 1 of 1: triose-phosphate isomerase (EC 5.3.1.1). Genes: tpiA (FHU38_002068, A0A7X5ZQD9)
  D-glyceraldehyde 3-phosphate = dihydroxyacetone phosphate [RHEA:18585]

Sub-pathway: pyruvate from D-glyceraldehyde 3-phosphate
Step 2 of 5: phosphoglycerate kinase (EC 2.7.2.3). Genes: pgk (FHU38_002067, A0A7X5ZQD7)
  (2R)-3-phosphoglycerate + ATP = (2R)-3-phospho-glyceroyl phosphate + ADP [RHEA:14801]
Step 3 of 5: phosphoglycerate mutase (2,3-diphosphoglycerate-dependent) (EC 5.4.2.11); phosphoglycerate mutase (2,3-diphosphoglycerate-independent) (EC 5.4.2.12). Genes: gpmA (FHU38_005130, A0A7X5UW37)
  (2R)-2-phosphoglycerate = (2R)-3-phosphoglycerate [RHEA:15901]
Step 4 of 5: phosphopyruvate hydratase (EC 4.2.1.11). Genes: eno (FHU38_000946, A0A7X5ZPD0)
  (2R)-2-phosphoglycerate = phosphoenolpyruvate + H2O [RHEA:10164]
Step 5 of 5: pyruvate kinase (EC 2.7.1.40). Genes: FHU38_003116 (A0A7X5URW5)
  pyruvate + ATP = phosphoenolpyruvate + ADP + H(+) [RHEA:18157]

Pathway: glycolysis (carbohydrate degradation) in Saccharomonospora amisosensis.
